Organism: Ostreococcus lucimarinus
Source: MapMan bin assignment (Mercator4 X4, Ensembl Plants 39)

Genes assigned to this bin (1):
- Rpb9 (DNA-directed RNA polymerase II subunit 9, probable)

MapMan bin: RNA biosynthesis > DNA-dependent RNA polymerase (Pol) complexes > regulatory subunits > subunit 9
Identifier: 15.1.6.7
Parent bin: RNA biosynthesis > DNA-dependent RNA polymerase (Pol) complexes > regulatory subunits
